Valine, leucine and isoleucine biosynthesis - Xanthomonas dyei
KEGG pathway xdy00290
Organism: Xanthomonas dyei (Prokaryotes > Bacteria > other Gammaproteobacteria > Xanthomonas)
The steps and any description are KEGG's general ones. This genome's genes are matched to them by orthology.
Class: Metabolism > Amino acid metabolism

## Valine/isoleucine biosynthesis, pyruvate => valine / 2-oxobutanoate => isoleucine (module M00019, complete in this genome)
1) Pyruvate => (S)-2-Acetolactate. (S)-2-Acetolactate + CO2 <=> 2 Pyruvate (R00226, EC 2.2.1.6). Catalysed by acetolactate synthase I/II/III large subunit: ilvG (NYR95_18175); acetolactate synthase II small subunit: NYR95_18180.
2) (S)-2-Acetolactate <=> 3-Hydroxy-3-methyl-2-oxobutanoic acid (R05071, EC 1.1.1.86). Catalysed by ketol-acid reductoisomerase: ilvC (NYR95_18170).
3) 3-Hydroxy-3-methyl-2-oxobutanoic acid <=> (R)-2,3-Dihydroxy-3-methylbutanoate. (R)-2,3-Dihydroxy-3-methylbutanoate + NADP+ <=> 3-Hydroxy-3-methyl-2-oxobutanoic acid + NADPH + H+ (R04440, EC 1.1.1.86). Catalysed by ketol-acid reductoisomerase: ilvC.
* Alternative to steps 2-3: (S)-2-Acetolactate => (R)-2,3-Dihydroxy-3-methylbutanoate. (R)-2,3-Dihydroxy-3-methylbutanoate + NADP+ <=> (S)-2-Acetolactate + NADPH + H+ (R04439, EC 1.1.1.86). Catalysed by ketol-acid reductoisomerase: ilvC.
4) (R)-2,3-Dihydroxy-3-methylbutanoate => 3-Methyl-2-oxobutanoic acid. (R)-2,3-Dihydroxy-3-methylbutanoate <=> 3-Methyl-2-oxobutanoic acid + H2O (R04441, EC 4.2.1.9). Catalysed by dihydroxy-acid dehydratase: ilvD (NYR95_01995).
5) 3-Methyl-2-oxobutanoic acid => L-Valine. L-Valine + 2-Oxoglutarate <=> 3-Methyl-2-oxobutanoic acid + L-Glutamate (R01214, EC 2.6.1.42). Catalysed by branched-chain amino acid aminotransferase: NYR95_05325.
6) New starting compound: 2-Oxobutanoate => (S)-2-Aceto-2-hydroxybutanoate. Pyruvate + 2-Oxobutanoate <=> (S)-2-Aceto-2-hydroxybutanoate + CO2 (R08648, EC 2.2.1.6). Catalysed by acetolactate synthase I/II/III large subunit: ilvG; acetolactate synthase II small subunit: NYR95_18180.
7) (S)-2-Aceto-2-hydroxybutanoate <=> (R)-3-Hydroxy-3-methyl-2-oxopentanoate (R05069, EC 1.1.1.86). Catalysed by ketol-acid reductoisomerase: ilvC.
8) (R)-3-Hydroxy-3-methyl-2-oxopentanoate <=> (R)-2,3-Dihydroxy-3-methylpentanoate. (R)-2,3-Dihydroxy-3-methylpentanoate + NADP+ <=> (R)-3-Hydroxy-3-methyl-2-oxopentanoate + NADPH + H+ (R05068, EC 1.1.1.86). Catalysed by ketol-acid reductoisomerase: ilvC.
9) (R)-2,3-Dihydroxy-3-methylpentanoate => (S)-3-Methyl-2-oxopentanoic acid. (R)-2,3-Dihydroxy-3-methylpentanoate <=> (S)-3-Methyl-2-oxopentanoic acid + H2O (R05070, EC 4.2.1.9). Catalysed by dihydroxy-acid dehydratase: ilvD.
10) (S)-3-Methyl-2-oxopentanoic acid => L-Isoleucine. L-Isoleucine + 2-Oxoglutarate <=> (S)-3-Methyl-2-oxopentanoic acid + L-Glutamate (R02199, EC 2.6.1.42). Catalysed by branched-chain amino acid aminotransferase: NYR95_05325.

## Leucine biosynthesis, 2-oxoisovalerate => 2-oxoisocaproate (module M00432, complete in this genome)
1) 3-Methyl-2-oxobutanoic acid + Acetyl-CoA => alpha-Isopropylmalate. alpha-Isopropylmalate + CoA <=> Acetyl-CoA + 3-Methyl-2-oxobutanoic acid + H2O (R01213, EC 2.3.3.13). Catalysed by 2-isopropylmalate synthase: NYR95_18190.
2) alpha-Isopropylmalate <=> (2R,3S)-3-Isopropylmalate. alpha-Isopropylmalate <=> 2-Isopropylmaleate + H2O (R03968, EC 4.2.1.33). Catalysed by 3-isopropylmalate/(R)-2-methylmalate dehydratase large subunit: leuC (NYR95_18215); 3-isopropylmalate/(R)-2-methylmalate dehydratase small subunit: leuD (NYR95_18210). Then: (2R,3S)-3-Isopropylmalate <=> 2-Isopropylmaleate + H2O (R04001, EC 4.2.1.33). Catalysed by 3-isopropylmalate/(R)-2-methylmalate dehydratase large subunit: leuC; 3-isopropylmalate/(R)-2-methylmalate dehydratase small subunit: leuD.
3) (2R,3S)-3-Isopropylmalate => 4-Methyl-2-oxopentanoate. (2R,3S)-3-Isopropylmalate + NAD+ <=> (2S)-2-Isopropyl-3-oxosuccinate + NADH + H+ (R04426, EC 1.1.1.85). Catalysed by 3-isopropylmalate dehydrogenase: leuB (NYR95_18200). Then: 4-Methyl-2-oxopentanoate + CO2 <=> (2S)-2-Isopropyl-3-oxosuccinate (R01652). Non-enzymatic.

## Isoleucine biosynthesis, pyruvate => 2-oxobutanoate (module M00535, partly present)
1) Pyruvate => (R)-2-Methylmalate. Reaction R07399. No gene is listed for this step.
2) (R)-2-Methylmalate => 2-Methylmaleate. (R)-2-Methylmalate <=> 2-Methylmaleate + H2O (R03896, EC 4.2.1.35). Catalysed by 3-isopropylmalate/(R)-2-methylmalate dehydratase large subunit: leuC; 3-isopropylmalate/(R)-2-methylmalate dehydratase small subunit: leuD.
3) 2-Methylmaleate => D-erythro-3-Methylmalate. 2-Methylmaleate + H2O <=> D-erythro-3-Methylmalate (R03898, EC 4.2.1.35). Catalysed by 3-isopropylmalate/(R)-2-methylmalate dehydratase large subunit: leuC; 3-isopropylmalate/(R)-2-methylmalate dehydratase small subunit: leuD.
4) D-erythro-3-Methylmalate => 2-Oxobutanoate. 2-Oxobutanoate + CO2 + NADH + H+ <=> D-erythro-3-Methylmalate + NAD+ (R00994, EC 1.1.1.85). Catalysed by 3-isopropylmalate dehydrogenase: leuB.

## Further reactions
* L-Threonine => 2-Oxobutanoate. L-Threonine <=> 2-Oxobutanoate + Ammonia (R00996, EC 4.3.1.19). Catalysed by threonine dehydratase: NYR95_02175, NYR95_18185.
* 3-Methyl-2-oxobutanoic acid <=> L-Valine. L-Valine + Pyruvate <=> 3-Methyl-2-oxobutanoic acid + L-Alanine (R01215, EC 2.6.1.66). Catalysed by alanine-synthesizing transaminase: NYR95_18450.
* 3-Methyl-2-oxobutanoic acid => L-Valine. L-Valine + H2O + NAD+ <=> 3-Methyl-2-oxobutanoic acid + Ammonia + NADH + H+ (R01434, EC 1.4.1.9). Catalysed by leucine dehydrogenase: NYR95_08250.
* (S)-3-Methyl-2-oxopentanoic acid => L-Isoleucine. L-Isoleucine + NAD+ + H2O <=> (S)-3-Methyl-2-oxopentanoic acid + Ammonia + NADH + H+ (R02196, EC 1.4.1.9). Catalysed by leucine dehydrogenase: NYR95_08250.
* L-Leucine <=> 4-Methyl-2-oxopentanoate. L-Leucine + H2O + NAD+ <=> 4-Methyl-2-oxopentanoate + Ammonia + NADH + H+ (R01088, EC 1.4.1.9). Catalysed by leucine dehydrogenase: NYR95_08250.
* L-Leucine <=> 4-Methyl-2-oxopentanoate. L-Leucine + 2-Oxoglutarate <=> 4-Methyl-2-oxopentanoate + L-Glutamate (R01090, EC 2.6.1.42). Catalysed by branched-chain amino acid aminotransferase: NYR95_05325.

## Modules complete in this genome
* Valine/isoleucine biosynthesis, pyruvate => valine / 2-oxobutanoate => isoleucine (M00019)
* Isoleucine biosynthesis, threonine => 2-oxobutanoate => isoleucine (M00570)
* Leucine biosynthesis, 2-oxoisovalerate => 2-oxoisocaproate (M00432)
